Pathway: Mismatch repair - Rhodobacter capsulatus
KEGG pathway rcp03430
Organism: Rhodobacter capsulatus (Prokaryotes > Bacteria > Alphaproteobacteria > Rhodobacter)
The steps and any description are KEGG's general ones. This genome's genes are matched to them by orthology.
Class: Genetic Information Processing > Replication and repair

Genes
- mutS (RCAP_rcc03495): DNA mismatch repair protein MutS [K03555]
- mutL (RCAP_rcc00266): DNA mismatch repair protein MutL [K03572]
- uvrD (RCAP_rcc01491): DNA helicase II [K03657; EC 5.6.2.4]
- pcrA (RCAP_rcp00092): ATP-dependent DNA helicase PcrA [K03657; EC 5.6.2.4]
- xseA (RCAP_rcc02392): exodeoxyribonuclease VII, large subunit [K03601; EC 3.1.11.6]
- xseB (RCAP_rcc03460): exodeoxyribonuclease VII, small subunit [K03602; EC 3.1.11.6]
- recJ (RCAP_rcc03063): single-stranded-DNA-specific exonuclease RecJ [K07462; EC 3.1.-.-]
- ssb1 (RCAP_rcc01805): single-stranded DNA-binding protein-1 [K03111]
- ssb2 (RCAP_rcp00014): single-stranded DNA-binding protein-2 [K03111]
- dnaE1 (RCAP_rcc00793): DNA polymerase III, alpha subunit [K02337; EC 2.7.7.7]
- dnaN (RCAP_rcc00002): DNA polymerase III, beta subunit [K02338; EC 2.7.7.7]
- dnaX (RCAP_rcc02757): DNA polymerase III, gamma/tau subunit [K02343; EC 2.7.7.7]
- polB (RCAP_rcc00255): DNA polymerase II [K02340; EC 2.7.7.7]
- holB (RCAP_rcc01250): DNA polymerase III, delta' subunit [K02341; EC 2.7.7.7]
- dnaQ (RCAP_rcc00070): DNA polymerase III, epsilon subunit [K02342; EC 2.7.7.7]
- RCAP_rcc01348: exonuclease family protein [K02342; EC 2.7.7.7]
- RCAP_rcc02121: PAS domain/exonuclease domain protein [K02342; EC 2.7.7.7]
- RCAP_rcc02864: PAS domain/exonuclease domain protein [K02342; EC 2.7.7.7]
- holC (RCAP_rcc02696): DNA polymerase III, chi subunit [K02339; EC 2.7.7.7]
- ligA (RCAP_rcc01664): DNA ligase (NAD(+)) [K01972; EC 6.5.1.2]
- dam (RCAP_rcc02003): site-specific DNA-methyltransferase (adenine-specific) [K06223; EC 2.1.1.72]
- RCAP_rcc01280: exonuclease family protein
